Acinetobacter baumannii IOMTU 433

Carbohydrate-active enzymes of this genome, by CAZy family (locus or protein name [GenBank protein]).
Taxonomy ID: 470
Lineage: cellular organisms; Bacteria; Pseudomonadati; Pseudomonadota; Gammaproteobacteria; Moraxellales; Moraxellaceae; Acinetobacter; Acinetobacter calcoaceticus/baumannii complex
Glycoside Hydrolases (GH) in 19 proteins; GlycosylTransferases (GT) in 23 proteins; Carbohydrate Esterases (CE) in 4 proteins; Carbohydrate-Binding Modules (CBM) in 5 proteins

GH3 (1): IOMTU433_3303 (NagZ) [BAP68061.1]
GH19 (1): IOMTU433_1566 [BAP66345.1]
GH23 (5): IOMTU433_0825 [BAP65616.1]; IOMTU433_3621 [BAP68369.1]; IOMTU433_0481 [BAP65293.1]; IOMTU433_1559 [BAP66338.1]; IOMTU433_0822 [BAP65613.1]
GH23+CBM50+CBM50+CBM50+CBM50+CBM50+CBM50+CBM50+CBM50 (1): IOMTU433_2705 [BAP67479.1]
GH25 (1): IOMTU433_3612 [BAP68360.1]
GH33 (1): IOMTU433_1027 [BAP65815.1]
GH103 (2): IOMTU433_3797 [BAP68533.1]; IOMTU433_1193 (MltB) [BAP65977.1]
GH108 (4): IOMTU433_2730 [BAP67504.1]; IOMTU433_1031 [BAP65819.1]; IOMTU433_2561 [BAP67337.1]; IOMTU433_2489 [BAP67266.1]
GHnc (2): IOMTU433_0918 [BAP65708.1]; IOMTU433_1192 [BAP65976.1]
GT2 (6): IOMTU433_1380 [BAP66159.1]; IOMTU433_2887 (PgaC) [BAP67661.1]; IOMTU433_3732 (AmsE) [BAP68473.1]; IOMTU433_1296 [BAP66075.1]; IOMTU433_0962 [BAP65751.1]; IOMTU433_0858 [BAP65648.1]
GT4 (5): IOMTU433_3733 [BAP68474.1]; IOMTU433_3301 [BAP68059.1]; IOMTU433_3364 [BAP68122.1]; IOMTU433_0568 [BAP65369.1]; IOMTU433_0570 [BAP65371.1]
GT8 (1): IOMTU433_0573 [BAP65374.1]
GT19 (1): IOMTU433_1995 (LpxB) [BAP66774.1]
GT20 (1): IOMTU433_3033 (OtsA) [BAP67800.1]
GT28 (1): IOMTU433_0156 (MurG) [BAP64980.1]
GT30 (1): IOMTU433_0181 (KdtA) [BAP65005.1]
GT51 (3): IOMTU433_2836 (MtgA) [BAP67610.1]; IOMTU433_1227 (MrcB) [BAP66010.1]; IOMTU433_0305 [BAP65121.1]
GT83 (1): IOMTU433_0856 [BAP65646.1]
GT119 (2): IOMTU433_1194 (RodA) [BAP65978.1]; IOMTU433_3547 (FtsW) [BAP68295.1]
GT122 (1): IOMTU433_3734 [BAP68475.1]
CE4 (2): IOMTU433_0142 [BAP64966.1]; IOMTU433_1379 [BAP66158.1]
CE4+GH153 (1): IOMTU433_2888 (PgaB) [BAP67662.1]
CE11 (1): IOMTU433_0162 (LpxC) [BAP64986.1]
CBM50 (3): IOMTU433_3016 [BAP67783.1]; IOMTU433_3635 [BAP68378.1]; IOMTU433_1083 (NlpD) [BAP65871.1]
CBM50+CBM50 (1): IOMTU433_0128 [BAP64952.1]